Citrate cycle (TCA cycle) in Gardnerella greenwoodii 00703Dmash
Subsystem of 698960.3 (emmamglass/bacterialvaginosis_interactions), a genome-scale metabolic model of Gardnerella greenwoodii 00703Dmash. It holds 4 reactions and 4 genes.
The model file names no subsystems; reactions are grouped by the subsystem or pathway that their identifiers have in BiGG, VMH, KEGG or MetaCyc, so a group may be only a fragment of its pathway.
The model names genes by KEGG entries, such as gva:HMPREF0424_0636. These are probably homologs, not this organism's own genes.

reaction | equation | compartment | EC | gene rule | PMID
rxn30643_c: Complex_II | Succinate + Q <-> QH2 + Fumarate | cytosol | 1.3.5.1 | gva:HMPREF0424_0636 or gva:HMPREF0424_0867 | -
rxn33856_c: Fumarate Hydratase | L-Malate <-> H2O + Fumarate | cytosol | 4.2.1.2 | ccv:CCV52592_0433 | -
rxn34245_c: Malate Dehydrogenase (Nad) | NAD + L-Malate <-> NADH + Oxaloacetate + H+ | cytosol | 1.1.1.299, 1.1.1.37 | gva:HMPREF0424_0584 | -
rxn00257_c: Acetyl-Coa:Oxaloacetate C-Acetyltransferase [(Pro-S)-Carboxymethyl-Forming, Adp-Phosphorylating] | Citrate + ATP + CoA <-> ADP + Phosphate + Acetyl-CoA + Oxaloacetate | cytosol | 2.3.3.8 | - | -

Genes: gva:HMPREF0424_0636, gva:HMPREF0424_0867, ccv:CCV52592_0433, gva:HMPREF0424_0584